(R)-mevalonate biosynthesis in Trypanosoma cruzi strain CL Brener

Class: Metabolic intermediate biosynthesis. Proteins placed by automatic annotation (unreviewed entries).

Sub-pathway: (R)-mevalonate from acetyl-CoA
Step 3 of 3: hydroxymethylglutaryl-CoA reductase (NADPH) (EC 1.1.1.34). Genes: Tc00.1047053506831.40 (Q4D4C9), Tc00.1047053509167.20 (Q4DQR5)
  (R)-mevalonate + 2 NADP(+) + CoA = (3S)-3-hydroxy-3-methylglutaryl-CoA + 2 NADPH + 2 H(+) [RHEA:15989]
